DNA replication in Zooshikella ganghwensis

Class: Genetic information processing. Proteins placed by automatic annotation (unreviewed entries).

Member: ribonucleoside-diphosphate reductase (EC 1.17.4.1). Genes: B9G39_18125 (A0A4P9VS05)
  a 2'-deoxyribonucleoside 5'-diphosphate + [thioredoxin]-disulfide + H2O = a ribonucleoside 5'-diphosphate + [thioredoxin]-dithiol [RHEA:23252]
Other members. Genes: B9G39_18130 (A0A4P9VP02)
